Oxidative phosphorylation - Aquifex aeolicus
KEGG pathway aae00190
Organism: Aquifex aeolicus (Prokaryotes > Bacteria > Aquificota > Aquifex)
Genes are placed on KEGG's reference pathway by orthology. The organism may not use every step.
Class: Metabolism > Energy metabolism

Reactions
Ubiquinone + NADH + H+ => Ubiquinol + NAD+. Ubiquinone + NADH + H+ + 4 H+ <=> Ubiquinol + NAD+ + 4 H+ (R11945, EC 7.1.1.2). Catalysed by NADH-quinone oxidoreductase subunit A: nuoA2 (aq_1310), nuoA1 (aq_1385); NADH-quinone oxidoreductase subunit B: nuoB (aq_1312); NADH-quinone oxidoreductase subunit E: nuoE (aq_574); NADH-quinone oxidoreductase subunit F: nuoF (aq_573); NADH-quinone oxidoreductase subunit G: nuoG (aq_437); NADH-quinone oxidoreductase subunit H: nuoH1 (aq_1315), nuoH2 (aq_1373); NADH-quinone oxidoreductase subunit I: nuoI1 (aq_1317), nuoI2 (aq_1375); NADH-quinone oxidoreductase subunit J: nuoJ1 (aq_1318), nuoJ2 (aq_1377); NADH-quinone oxidoreductase subunit K: nuoK1 (aq_1319), nuoK2 (aq_1378); NADH-quinone oxidoreductase subunit L: nuoL1 (aq_1320), nuoL3 (aq_1379); NADH-quinone oxidoreductase subunit M: nuoM1 (aq_1321), nuoM2 (aq_1382); NADH-quinone oxidoreductase subunit N: nuoN1 (aq_1322), nuoN2 (aq_1383); NADH-quinone oxidoreductase subunit C/D: nuoD2 (aq_1314), nuoD1 (aq_551).

Other genes on the map
petA (aq_045): Rieske-I iron sulfur protein [K00411; EC 7.1.1.8]
petB (aq_044): cytochrome b [K00412]
cyc (aq_042): cytochrome c [K00413]
ctaB (aq_154): cytochrome c oxidase assembly factor [K02257; EC 2.5.1.141]
coxC (aq_2188): cytochrome c oxidase subunit III [K02276; EC 7.1.1.9]
coxA2 (aq_2192): cytochrome c oxidase subunit I [K02274; EC 7.1.1.9]
coxB (aq_2190): cytochrome c oxidase subunit II [K02275; EC 7.1.1.9]
ctaA (aq_153): heme O oxygenase [K02259; EC 1.17.99.9]
cydA (aq_1357): cytochrome oxidase d subunit I [K00425; EC 7.1.1.7]
cydB (aq_1358): cytochrome oxidase d subunit II [K00426; EC 7.1.1.7]
cycB2 (aq_1550): cytochrome c552 [K08738]
atpA (aq_679): ATP synthase F1 alpha subunit [K02111; EC 7.1.2.2, 7.2.2.1]
atpD (aq_2038): ATP synthase F1 beta subunit [K02112; EC 7.1.2.2, 7.2.2.1]
atpG2 (aq_203): ATP synthase F1 gamma subunit [K02115]
atpG1 (aq_2041): ATP synthase F1 gamma subunit [K02115]
atpH (aq_1588): ATP synthase F1 delta chain [K02113]
atpC (aq_673): ATP synthase F1 epsilon subunit [K02114]
atpB (aq_179): ATP synthase F0 subunit a [K02108]
atpF1 (aq_1586): ATP synthase F0 subunit b [K02109]
atpF2 (aq_1587): ATP synthase F0 subunit b [K02109]
atpE (aq_177): ATP synthase F0 subunit c [K02110]
ppa (aq_1547): inorganic pyrophosphatase [K01507; EC 3.6.1.1]

Modules complete in this genome
NADH:quinone oxidoreductase, prokaryotes (M00144)
Cytochrome bc1 complex respiratory unit (M00151)
Cytochrome c oxidase, prokaryotes (M00155)
F-type ATPase, prokaryotes and chloroplasts (M00157)
